Organism: Leptotrichia wadei. Proteins placed by automatic annotation (unreviewed entries).

Member: phosphatidylglycerol--prolipoprotein diacylglyceryl transferase (EC 2.5.1.145). Genes: lgt (HMPREF3180_00726, A0A134ALL5)
  L-cysteinyl-[prolipoprotein] + a 1,2-diacyl-sn-glycero-3-phospho-(1'-sn-glycerol) = an S-1,2-diacyl-sn-glyceryl-L-cysteinyl-[prolipoprotein] + sn-glycerol 1-phosphate + H(+) [RHEA:56712]

Pathway: lipoprotein biosynthesis (diacylglyceryl transfer) (protein modification) in Leptotrichia wadei.
